Fatty acid biosynthesis in Geoglobus acetivorans
Subsystem of KBase model GCF_000789255.1, a genome-scale metabolic model of Geoglobus acetivorans. It holds 15 reactions and 11 genes.
The model file names no subsystems; reactions are grouped by the subsystem or pathway that their identifiers have in BiGG, VMH, KEGG or MetaCyc, so a group may be only a fragment of its pathway.

- ATP + H2CO3 + Holo-[carboxylase] ⇌ ADP + Phosphate + H+ + Carboxybiotin-carboxyl-carrier protein in the cytosol. biotin-carboxyl-carrier-protein:carbon-dioxide ligase (ADP-forming) (EC 6.3.4.14), encoded by GACE_RS02790 and GACE_RS08910.
- NADP + R-3-hydroxypalmitoyl-acyl-carrierprotein- ⇌ NADPH + 3-oxohexadecanoyl-acp in the cytosol. (3R)-3-Hydroxypalmitoyl-[acyl-carrier-protein]:NADP+ oxidoreductase (EC 1.1.1.100, 2.3.1.85, 2.3.1.86), encoded by GACE_RS03830.
- NADP + D-3-Hydroxydodecanoyl-[acp] ⇌ NADPH + 3-oxododecanoyl-acp in the cytosol. (3R)-3-Hydroxydodecanoyl-[acyl-carrier-protein]:NADP+ oxidoreductase (EC 1.1.1.100, 2.3.1.85, 2.3.1.86), encoded by GACE_RS03830.
- NADP + (R)-3-Hydroxydecanoyl-[acyl-carrier protein] ⇌ NADPH + H+ + 3-oxodecanoyl-acp in the cytosol. (3R)-3-Hydroxydecanoyl-[acyl-carrier-protein]:NADP+ oxidoreductase (EC 1.1.1.100, 2.3.1.85, 2.3.1.86), encoded by GACE_RS03830.
- NADP + D-3-Hydroxyhexanoyl-[acp] ⇌ NADPH + 3-Oxohexanoyl-[acp] in the cytosol. (3R)-3-Hydroxyhexanoyl-[acyl-carrier-protein]:NADP+ oxidoreductase (EC 1.1.1.100, 2.3.1.85, 2.3.1.86), encoded by GACE_RS03830.
- ATP + CoA + hexadecenoate → PPi + AMP + Hexadecenoyl-CoA in the cytosol. fatty-acid--CoA ligase (hexadecenoate), peroxisomal, encoded by GACE_RS01885 and GACE_RS03215 and GACE_RS07390 and GACE_RS07380 and GACE_RS10695 and GACE_RS06090 and GACE_RS02815 and GACE_RS03865.
- NADP + (R)-3-Hydroxybutanoyl-[acyl-carrier protein] ⇌ NADPH + Acetoacetyl-ACP in the cytosol. (3R)-3-Hydroxybutanoyl-[acyl-carrier protein]:NADP+ oxidoreductase (EC 1.1.1.100, 2.3.1.85, 2.3.1.86), encoded by GACE_RS03830.
- CoA + CO2 + Acetoacetyl-ACP → Acetyl-CoA + Malonyl-acyl-carrierprotein- in the cytosol. FabH (EC 2.3.1.180), no gene assigned.
- ATP + CoA + Palmitate → PPi + AMP + H+ + Palmitoyl-CoA in the cytosol. Palmitate:CoA ligase (AMP-forming) (EC 6.2.1.3), encoded by GACE_RS01885 and GACE_RS03215 and GACE_RS07390 and GACE_RS07380 and GACE_RS10695 and GACE_RS06090 and GACE_RS02815 and GACE_RS03865.
- NADP + HMA ⇌ NADPH + 3-oxotetradecanoyl-acp in the cytosol. (3R)-3-Hydroxytetradecanoyl-[acyl-carrier-protein]:NADP+ oxidoreductase (EC 1.1.1.100, 2.3.1.85, 2.3.1.86), encoded by GACE_RS03830.
- NADP + (R)-3-Hydroxyoctanoyl-[acyl-carrier protein] ⇌ NADPH + H+ + 3-oxooctanoyl-acp in the cytosol. (3R)-3-Hydroxyoctanoyl-[acyl-carrier-protein]:NADP+ oxidoreductase (EC 1.1.1.100, 2.3.1.85, 2.3.1.86), encoded by GACE_RS03830.
- H2O + 2 NADP + CO2 + Myristoyl-ACP + ACP → 2 NADPH + 2 H+ + Dodecanoyl-ACP + Malonyl-acyl-carrierprotein- in the cytosol. fatty-acyl-ACP synthase (n-C14:0ACP), mitochondrial, no gene assigned.
- ocdca + ACP → H2O + Octadecanoyl-ACP in the cytosol. fatty-acyl-ACP hydrolase (EC 3.1.2.14), no gene assigned.
- 2 H2O + NADP + Tetradecenoyl-CoA → NADPH + O2 + 2 H+ + Myristoyl-CoA in the cytosol. Myristicoyl-CoA desaturase (n-C14:0CoA -> n-C14:1CoA), no gene assigned.
- PPi + AMP + Tetradecenoyl-CoA → ATP + CoA + tetradecenoate in the cytosol. fatty-acid--CoA ligase (tetradecenoate), peroxisomal, no gene assigned.